DNA replication in Limosilactobacillus albertensis

Class: Genetic information processing. Proteins placed by automatic annotation (unreviewed entries).

Member: ribonucleoside-diphosphate reductase (EC 1.17.4.1). Genes: nrdE (H5S40_10275, A0A7W3TTC7), nrdF (H5S40_10270, A0A7W3TTU5)
  a 2'-deoxyribonucleoside 5'-diphosphate + [thioredoxin]-disulfide + H2O = a ribonucleoside 5'-diphosphate + [thioredoxin]-dithiol [RHEA:23252]
